Organism: Granulicella pectinivorans. Proteins placed by automatic annotation (unreviewed entries).

Sub-pathway: L-leucine from 3-methyl-2-oxobutanoate
Step 2 of 4: 3-isopropylmalate dehydratase (EC 4.2.1.33). Genes: leuD (SAMN05421771_3570, A0A1I6MSW2), leuC (SAMN05421771_3571, A0A1I6MT36)
  (2R,3S)-3-isopropylmalate = (2S)-2-isopropylmalate [RHEA:32287]
Step 3 of 4: 3-isopropylmalate dehydrogenase (EC 1.1.1.85). Genes: leuB (SAMN05421771_3573, A0A1I6MT45)
  (2R,3S)-3-isopropylmalate + NAD(+) = 4-methyl-2-oxopentanoate + CO2 + NADH [RHEA:32271]
Step 4 of 4: branched-chain-amino-acid transaminase (EC 2.6.1.42). Genes: ilvE (SAMN05421771_1652, A0A1I6M1A6)
  L-leucine + 2-oxoglutarate = 4-methyl-2-oxopentanoate + L-glutamate [RHEA:18321]
  L-isoleucine + 2-oxoglutarate = (S)-3-methyl-2-oxopentanoate + L-glutamate [RHEA:24801]
  L-valine + 2-oxoglutarate = 3-methyl-2-oxobutanoate + L-glutamate [RHEA:24813]

Pathway: L-leucine biosynthesis (amino-acid biosynthesis) in Granulicella pectinivorans.
